Protein homeostasis > ubiquitin-proteasome system > 26S proteasome > 19S regulatory particle > ATPase components > regulatory component RPT1
Cenchrus purpureus, MapMan bin assignment (PLAZA 5.0)

Identifier: 19.2.5.2.1.1
Parent bin: Protein homeostasis > ubiquitin-proteasome system > 26S proteasome > 19S regulatory particle > ATPase components

Genes assigned to this bin (4):
GWHGAORA016995, GWHGAORA025541, GWHGAORA053278, GWHGAORA061051
